Chlorella Ohadii GEM (fayazsoleymani/c_ohadii_GEM), a genome-scale metabolic model of Chlorella ohadii: subsystems with one or two reactions (part 3 of 8)
The model file names no subsystems; reactions are grouped by the subsystem or pathway that their identifiers have in BiGG, VMH, KEGG or MetaCyc, so a group may be only a fragment of its pathway.

dimethylsulfoniopropanoate biosynthesis III (algae)
- 2-Oxo-carboxylates [cytoplasm] + L-methionine [cytoplasm] + 1.57309e-05 prot_KAI7845979.1 [0] -> 4-(methylsulfanyl)-2-oxobutanoate [cytoplasm] + Amino-Acids-20 [cytoplasm]. methionine-oxo-acid transaminase;methionine-glutamine aminotransferase;methionine transaminase (EC 2.6.1.88), encoded by KAI7841270.1.

dTDP-L-mycarose biosynthesis
- dTDP-2,6-dideoxy-D-glycero-hex-2-enos-4-ulose [cytoplasm] + NADH-P-OR-NOP [cytoplasm] + 2 H+ [cytoplasm] -> pmet_RXN-12940 [0]. dTDP-(2R,6S)-6-hydroxy-2-methyl-3-oxo-3,6-dihydro-2H-pyran-4-olate 3-ketoreductase (dTDP-4-dehydro-2,6-dideoxy-alpha-D-allose-forming), encoded by KAI7836703.1 or KAI7843095.1.

ethylmalonyl-CoA pathway
- (2S)-ethylmalonyl-CoA [mitochondrion] + 1.4296e-05 prot_KAI7836703.1 [0] -> (2R)-ethylmalonyl-CoA [mitochondrion]. ethylmalonyl-CoA epimerase (EC 5.1.99.1), encoded by KAI7838542.1.

arachidonate metabolites biosynthesis
- arachidonate + oxygen + Red-NADPH-Hemoprotein-Reductases -> 20-hydroxyarachidonate + H2O + Ox-NADPH-Hemoprotein-Reductases in the endoplasmicReticulum. arachidonate omega-hydroxylase, encoded by KAI7837525.1.
- leukotriene-C4 [mitochondrion] + H2O [mitochondrion] + 3.90908e-05 prot_KAI7837900.1 [0] -> leukotriene-D4 [mitochondrion] + L-glutamate [mitochondrion]. leukotriene-C4 gamma-glutamate hydrolase (EC 3.4.19.14), encoded by KAI7838520.1.

UDP-alpha-D-xylose biosynthesis
- UDP-alpha-D-glucuronate [cytoplasm] + H+ [cytoplasm] + 8.61545e-06 prot_KAI7836703.1 [0] -> CO2 [cytoplasm] + UDP-alpha-D-xylose [cytoplasm]. UDP-glucuronate decarboxylase;UDP-xylose synthase;UDP-D-xylose synthase (EC 4.1.1.35), encoded by KAI7835841.1.

di-trans,poly-cis-undecaprenyl phosphate biosynthesis
- 8 isopentenyl diphosphate [cytoplasm] + (2E,6E)-farnesyl diphosphate [cytoplasm] + 0.000185512 prot_KAI7836703.1 [0] -> 8 diphosphate [cytoplasm] + di-trans,octa-cis-undecaprenyl diphosphate [cytoplasm]. ditrans,polycis-undecaprenyl-diphosphate synthase [(2E,6E)-farnesyl-diphosphate specific] (EC 2.5.1.31), encoded by KAI7836907.1.

urate conversion to allantoin I
- oxygen [cytoplasm] + H2O [cytoplasm] + urate [cytoplasm] + 3.70487e-05 prot_KAI7836703.1 [0] -> hydrogen peroxide [cytoplasm] + (S)-5-hydroxyisourate [cytoplasm]. urate hydroxylase (EC 1.7.3.3), encoded by KAI7845866.1.

L-proline biosynthesis III (from L-ornithine)
- (S)-1-pyrroline-5-carboxylate + NADH-P-OR-NOP + 2 H+ -> NAD-P-OR-NOP + L-proline in the cytoplasm. pyrroline-5-carboxylate reductase;PCA reductase (EC 1.5.1.2), encoded by KAI7838954.1 and KAI7843958.1.
- L-glutamate-5-semialdehyde + L-glutamate -> 2-oxoglutarate + L-ornithine in the cytoplasm. ornithine aminotransferase;ornithine delta-transaminase;ornithine delta-aminotransferase;ornithine-delta-aminotransferase (EC 2.6.1.13), encoded by KAI7836476.1.

L-ornithine degradation II (Stickland reaction)
- (S)-1-pyrroline-5-carboxylate + NADH-P-OR-NOP + 2 H+ -> NAD-P-OR-NOP + L-proline in the cytoplasm. pyrroline-5-carboxylate reductase;PCA reductase (EC 1.5.1.2), encoded by KAI7838954.1 and KAI7843958.1.
- L-glutamate-5-semialdehyde + L-glutamate -> 2-oxoglutarate + L-ornithine in the cytoplasm. ornithine aminotransferase;ornithine delta-transaminase;ornithine delta-aminotransferase;ornithine-delta-aminotransferase (EC 2.6.1.13), encoded by KAI7836476.1.

L-arginine degradation VI (arginase 2 pathway)
- (S)-1-pyrroline-5-carboxylate + NADH-P-OR-NOP + 2 H+ -> NAD-P-OR-NOP + L-proline in the cytoplasm. pyrroline-5-carboxylate reductase;PCA reductase (EC 1.5.1.2), encoded by KAI7838954.1 and KAI7843958.1.
- L-glutamate-5-semialdehyde + L-glutamate -> 2-oxoglutarate + L-ornithine in the cytoplasm. ornithine aminotransferase;ornithine delta-transaminase;ornithine delta-aminotransferase;ornithine-delta-aminotransferase (EC 2.6.1.13), encoded by KAI7836476.1.

aromatic biogenic amine degradation (bacteria)
- dopamine [cytoplasm] + oxygen [cytoplasm] + H2O [cytoplasm] -> pmet_RXN6666-4 [0]. dopamine oxidase, encoded by KAI7841213.1 or KAI7842303.1 or KAI7842911.1.
- oxygen [cytoplasm] + tyramine [cytoplasm] + H2O [cytoplasm] -> pmet_RXN-5821 [0]. tyramine oxidase (EC 1.4.3.4), encoded by KAI7841213.1 or KAI7844182.1 or KAI7837241.1 or KAI7838052.1 or KAI7838053.1 or KAI7839402.1 or KAI7842303.1 or KAI7842911.1 or KAI7844054.1 or KAI7845494.1 or KAI7846465.1.

dopamine degradation
- dopamine [cytoplasm] + oxygen [cytoplasm] + H2O [cytoplasm] -> pmet_RXN6666-4 [0]. dopamine oxidase, encoded by KAI7841213.1 or KAI7842303.1 or KAI7842911.1.

holomycin biosynthesis
- dithioholomycin + oxygen -> holomycin + hydrogen peroxide in the cytoplasm. holomycin dithiol oxidase, encoded by KAI7843320.1 or KAI7843319.1.
- dithioholothin + oxygen -> holothin + hydrogen peroxide in the cytoplasm. holothin dithiol oxidase, encoded by KAI7843320.1 or KAI7843319.1.

L-malate degradation II
- (S)-malate [mitochondrion] + NAD+ [mitochondrion] -> pmet_1.1.1.39-RXN [0]. malic enzyme (NAD);NAD+-dependent malate dehydrogenase;malate dehydrogenase, NAD-requiring (EC 1.1.1.38), encoded by KAI7841211.1 or KAI7844479.1 or KAI7837077.1 or KAI7837675.1 or KAI7836950.1.

L-carnitine degradation III
- (S)-malate [mitochondrion] + NAD+ [mitochondrion] -> pmet_1.1.1.39-RXN [0]. malic enzyme (NAD);NAD+-dependent malate dehydrogenase;malate dehydrogenase, NAD-requiring (EC 1.1.1.38), encoded by KAI7841211.1 or KAI7844479.1 or KAI7837077.1 or KAI7837675.1 or KAI7836950.1.

4-amino-2-methyl-5-diphosphomethylpyrimidine biosynthesis
- 5-amino-1-(5-phospho-beta-D-ribosyl)imidazole [chloroplast] + S-adenosyl-L-methionine [chloroplast] + 0.000132428 prot_KAI7841397.1 [0] -> 3 H+ [chloroplast] + 4-amino-2-methyl-5-(phosphooxymethyl)pyrimidine [chloroplast] + carbon monoxide [chloroplast] + 5'-deoxyadenosine [chloroplast] + formate [chloroplast] + L-methionine [chloroplast]. phosphomethylpyrimidine synthase (EC 4.1.99.17), encoded by KAI7843583.1.

phosphatidylcholine acyl editing
- Long-Chain-Fatty-Acids + CoA + ATP -> Long-Chain-Acyl-CoAs + diphosphate + AMP in the endoplasmicReticulum. long-chain-fatty-acid-CoA ligase;long-chain acyl-CoA synthetase;Very long-chain acyl-CoA synthetase;long-chain-fatty-acidmdashCoA ligase (EC 6.2.1.3), encoded by KAI7841263.1 or KAI7841264.1 or KAI7842010.1 or KAI7842011.1 or KAI7842012.1 or KAI7842469.1 or KAI7845744.1.

alkane biosynthesis II
- Long-Chain-Fatty-Acids + CoA + ATP -> Long-Chain-Acyl-CoAs + diphosphate + AMP in the endoplasmicReticulum. long-chain-fatty-acid-CoA ligase;long-chain acyl-CoA synthetase;Very long-chain acyl-CoA synthetase;long-chain-fatty-acidmdashCoA ligase (EC 6.2.1.3), encoded by KAI7841263.1 or KAI7841264.1 or KAI7842010.1 or KAI7842011.1 or KAI7842012.1 or KAI7842469.1 or KAI7845744.1.

wax esters biosynthesis II
- Long-Chain-Fatty-Acids + CoA + ATP -> Long-Chain-Acyl-CoAs + diphosphate + AMP in the endoplasmicReticulum. long-chain-fatty-acid-CoA ligase;long-chain acyl-CoA synthetase;Very long-chain acyl-CoA synthetase;long-chain-fatty-acidmdashCoA ligase (EC 6.2.1.3), encoded by KAI7841263.1 or KAI7841264.1 or KAI7842010.1 or KAI7842011.1 or KAI7842012.1 or KAI7842469.1 or KAI7845744.1.

long chain fatty acid ester synthesis (engineered)
- Long-Chain-Fatty-Acids + CoA + ATP -> Long-Chain-Acyl-CoAs + diphosphate + AMP in the endoplasmicReticulum. long-chain-fatty-acid-CoA ligase;long-chain acyl-CoA synthetase;Very long-chain acyl-CoA synthetase;long-chain-fatty-acidmdashCoA ligase (EC 6.2.1.3), encoded by KAI7841263.1 or KAI7841264.1 or KAI7842010.1 or KAI7842011.1 or KAI7842012.1 or KAI7842469.1 or KAI7845744.1.

long-chain fatty acid activation
- Long-Chain-Fatty-Acids + CoA + ATP -> Long-Chain-Acyl-CoAs + diphosphate + AMP in the endoplasmicReticulum. long-chain-fatty-acid-CoA ligase;long-chain acyl-CoA synthetase;Very long-chain acyl-CoA synthetase;long-chain-fatty-acidmdashCoA ligase (EC 6.2.1.3), encoded by KAI7841263.1 or KAI7841264.1 or KAI7842010.1 or KAI7842011.1 or KAI7842012.1 or KAI7842469.1 or KAI7845744.1.

CMP-N-acetylneuraminate biosynthesis I (eukaryotes)
- N-acetyl-beta-neuraminate 9-phosphate + H2O -> N-acetyl-beta-neuraminate + phosphate in the cytoplasm. N-acetylneuraminate-9-phosphate phosphatase (EC 3.1.3.29), encoded by KAI7844832.1.

cycloartenol biosynthesis
- (3S)-2,3-epoxy-2,3-dihydrosqualene [endoplasmicReticulum] + 0.000272257 prot_KAI7842955.1 [0] -> cycloartenol [endoplasmicReticulum]. cycloartenol synthase (EC 5.4.99.8), encoded by KAI7837939.1.

glucosinolate biosynthesis from phenylalanine
- (Z)-1-(glutathion-S-yl)-N-hydroxy-2-phenylethan-1-imine + H2O -> (Z)-1-(L-cysteinyglycin-S-yl)-N-hydroxy-2-phenylethan-1-imine + L-glutamate in the cytoplasm. phenylacetohydroximoyl-glutathione gamma-glutamyl peptidase (EC 3.4.19.16), encoded by KAI7839749.1.

L-threonine degradation V
- L-threonine [cytoplasm] -> pmet_THREDEHYD-RXN [0]. L-threonine deaminase;threonine dehydratase;L-threonine ammonia-lyase (EC 4.3.1.19), encoded by KAI7841046.1 or KAI7838609.1.

hyperforin and adhyperforin biosynthesis
- prenyl diphosphate + phlorisobutanophenone -> 4-prenylphlorisobutyrophenone + H+ + diphosphate in the chloroplast. phlorisobutyrophenone dimethylallyltransferase (EC 2.5.1.136), encoded by KAI7839417.1.
- phlorisovalerophenone + prenyl diphosphate -> 4-prenylphlorisovalerophenone + H+ + diphosphate in the chloroplast. phlorisovalerophenone prenyltransferase;phlorisovalerophenone dimethylallyltransferase (EC 2.5.1.136), encoded by KAI7839417.1.

colupulone and cohumulone biosynthesis
- prenyl diphosphate + phlorisobutanophenone -> 4-prenylphlorisobutyrophenone + H+ + diphosphate in the chloroplast. phlorisobutyrophenone dimethylallyltransferase (EC 2.5.1.136), encoded by KAI7839417.1.

2-amino-3-hydroxycyclopent-2-enone biosynthesis
- 5-aminolevulinate + ATP + CoA -> 5-aminolevulinyl-CoA + AMP + diphosphate in the chloroplast. 5-aminolevulinate-CoA ligase, encoded by KAI7844604.1.

ceramide degradation (generic)
- Sphingoid-1-phosphates -> O-phosphoethanolamine + Aldehydes in the endoplasmicReticulum. sphingoid 1-phosphate lyase, encoded by KAI7840937.1.
- Sphingoids + ATP -> H+ + ADP + Sphingoid-1-phosphates in the cytoplasm. sphingoid base kinase (EC 2.7.1.91), encoded by KAI7836794.1.

pyruvate fermentation to (R)-acetoin II
- (S)-2-acetolactate [cytoplasm] + H+ [cytoplasm] + 1.16028e-05 prot_KAI7843054.1 [0] -> CO2 [cytoplasm] + (R)-acetoin [cytoplasm]. alpha-acetolactate decarboxylase (EC 4.1.1.5), encoded by KAI7837073.1.
- H+ [cytoplasm] + 2 pyruvate [cytoplasm] -> pmet_ACETOLACTSYN-RXN [0]. acetolactate synthase;(S)-2-acetolactate synthase;pyruvate:pyruvate acetaldehydetransferase (decarboxylating);alpha-acetolactate synthase_cytoplasm (EC 2.2.1.6), encoded by KAI7836323.1 and KAI7837666.1 and KAI7837667.1 and KAI7844557.1.

dehydroscoulerine biosynthesis
- oxygen [cytoplasm] + (S)-reticuline [cytoplasm] + 1.51537e-05 prot_KAI7838946.1 [0] -> hydrogen peroxide [cytoplasm] + (S)-scoulerine [cytoplasm] + H+ [cytoplasm]. reticuline oxidase;(S)-reticuline oxidase (EC 1.21.3.3), encoded by KAI7835327.1.
- 2 oxygen + (S)-scoulerine + H+ -> dehydroscoulerine + 2 hydrogen peroxide in the cytoplasm. (S)-scoulerine oxidase, encoded by KAI7835327.1.

complex N-linked glycan biosynthesis (plants)
- 2 UDP-alpha-D-galactose + N4-N-ACETYL-BETA-D-GLUCOSAMINYL-XF -> Man3-GlcNAc4-Xyl-Fuc-Gal2-Proteins + 2 UDP + 2 H+ in the cytoplasm. N-acetyl-beta-D-glucosaminide beta-(1,3)-galactosyltransferase (EC 2.4.1.86), encoded by KAI7844774.1.
- Mannosyl5-N-Glycans + UDP-N-acetyl-alpha-D-glucosamine -> H+ + UDP + Mannosyl5-N-acetyl-glucosamine2-R in the mitochondrion. alpha-1,3-mannosyl-glycoprotein 2-beta-N-acetylglucosaminyltransferase_mitochondrion (EC 2.4.1.101), encoded by KAI7838891.1 or KAI7840199.1.

magnoflorine biosynthesis
- (S)-corytuberine [cytoplasm] + S-adenosyl-L-methionine [cytoplasm] + 0.000541517 prot_KAI7845346.1 [0] -> S-adenosyl-L-homocysteine [cytoplasm] + (S)-magnoflorine [cytoplasm] + H+ [cytoplasm]. (S)-corytuberine-N-methyltransferase (EC 2.1.1.337), encoded by KAI7836602.1.

assimilatory sulfate reduction III
- 3 NADPH [cytoplasm] + sulfite [cytoplasm] + 5 H+ [cytoplasm] -> pmet_SULFITE-REDUCT-RXN [0]. assimilatory sulfite reductase (NADPH) (EC 1.8.1.2), encoded by KAI7835603.1 or KAI7840338.1.
- diphosphate + adenosine 5'-phosphosulfate -> H+ + ATP + sulfate in the cytoplasm. sulfate adenylyltransferase;ATP sulfurylase (EC 2.7.7.4), encoded by KAI7837374.1 or KAI7842613.1 or KAI7837089.1 or KAI7840385.1 or KAI7840718.1.

assimilatory sulfate reduction I
- 3 NADPH [cytoplasm] + sulfite [cytoplasm] + 5 H+ [cytoplasm] -> pmet_SULFITE-REDUCT-RXN [0]. assimilatory sulfite reductase (NADPH) (EC 1.8.1.2), encoded by KAI7835603.1 or KAI7840338.1.

VTC2 cycle
- GDP-beta-L-galactose [cytoplasm] + alpha-D-mannose 1-phosphate [cytoplasm] + 1.35665e-05 prot_KAI7840338.1 [0] -> beta-L-galactose 1-phosphate [cytoplasm] + GDP-alpha-D-mannose [cytoplasm]. GDP-L-galactose:mannose-1-phosphate guanylyltransferase (EC 2.7.7.69), encoded by KAI7837290.1.

CMP-8-amino-3,8-dideoxy-D-manno-octulosonate biosynthesis
- D-arabinofuranose 5-phosphate + phosphoenolpyruvate + H2O -> 3-deoxy-D-manno-octulosonate 8-phosphate + phosphate in the cytoplasm. 3-deoxy-D-manno-octulosonate 8-phosphate synthase;3-deoxy-8-phosphooctulonate synthase (EC 2.5.1.55), encoded by KAI7837884.1.

CMP-3-deoxy-D-manno-octulosonate biosynthesis
- D-arabinofuranose 5-phosphate + phosphoenolpyruvate + H2O -> 3-deoxy-D-manno-octulosonate 8-phosphate + phosphate in the cytoplasm. 3-deoxy-D-manno-octulosonate 8-phosphate synthase;3-deoxy-8-phosphooctulonate synthase (EC 2.5.1.55), encoded by KAI7837884.1.
- 3-deoxy-alpha-D-manno-2-octulosonate [cytoplasm] + CTP [cytoplasm] -> pmet_CPM-KDOSYNTH-RXN [0]. 3-deoxy-manno-octulosonate cytidylyltransferase;CMP-3-deoxy-D-manno-2-octulosonate synthetase (EC 2.7.7.38), encoded by KAI7836522.1 or KAI7836523.1.

UDP-beta-L-arabinose biosynthesis II (from beta-L-arabinose)
- beta-L-arabinopyranose [cytoplasm] + ATP [cytoplasm] + 8.80195e-05 prot_KAI7840338.1 [0] -> beta-L-arabinose 1-phosphate [cytoplasm] + H+ [cytoplasm] + ADP [cytoplasm]. arabinose kinase (EC 2.7.1.46), encoded by KAI7840483.1.

oxalate degradation VI
- CoA + oxalate + ATP -> AMP + oxalyl-CoA + diphosphate in the cytoplasm. oxalate--CoA ligase (EC 6.2.1.8), encoded by KAI7840018.1.
- oxalyl-CoA [cytoplasm] + H+ [cytoplasm] + 1.51677e-05 prot_KAI7840433.1 [0] -> CO2 [cytoplasm] + formyl-CoA [cytoplasm]. oxalyl-CoA decarboxylase (EC 4.1.1.8), encoded by KAI7845328.1.

oxalate degradation III
- oxalyl-CoA [cytoplasm] + H+ [cytoplasm] + 1.51677e-05 prot_KAI7840433.1 [0] -> CO2 [cytoplasm] + formyl-CoA [cytoplasm]. oxalyl-CoA decarboxylase (EC 4.1.1.8), encoded by KAI7845328.1.

oxalate degradation II
- oxalyl-CoA [cytoplasm] + H+ [cytoplasm] + 1.51677e-05 prot_KAI7840433.1 [0] -> CO2 [cytoplasm] + formyl-CoA [cytoplasm]. oxalyl-CoA decarboxylase (EC 4.1.1.8), encoded by KAI7845328.1.

phosphopantothenate biosynthesis I
- beta-alanine + (R)-pantoate + ATP -> AMP + (R)-pantothenate + diphosphate + H+ in the cytoplasm. pantoate:beta-alanine ligase;pantoate beta-alanine ligase;pantothenate synthetase (EC 6.3.2.1), encoded by KAI7835817.1.
- (R)-pantothenate + ATP -> (R)-4'-phosphopantothenate + H+ + ADP in the cytoplasm. pantothenate kinase (EC 2.7.1.33), encoded by KAI7844383.1.

cholesterol degradation to androstenedione II (cholesterol dehydrogenase)
- cholest-5-en-3-one -> cholest-4-en-3-one in the lysosomeVacuole. cholest-5-en-3-one isomerase;cholestenone isomerase (EC 5.3.3.1), encoded by KAI7840315.1.

cholesterol degradation to androstenedione I (cholesterol oxidase)
- cholest-5-en-3-one -> cholest-4-en-3-one in the lysosomeVacuole. cholest-5-en-3-one isomerase;cholestenone isomerase (EC 5.3.3.1), encoded by KAI7840315.1.

jasmonoyl-L-isoleucine inactivation
- (+)-7-epi-12-hydroxyjasmonoyl-L-isoleucine + H2O -> cis-tuberonic acid + L-isoleucine in the endoplasmicReticulum. 12-hydroxyjasmonoyl-L-isoleucine hydrolase (EC 3.5.1.127), encoded by KAI7844827.1 or KAI7846414.1.

adenine and adenosine salvage III
- 5-phospho-alpha-D-ribose 1-diphosphate [chloroplast] + hypoxanthine [chloroplast] + 3.93215e-05 prot_KAI7844455.1 [0] -> diphosphate [chloroplast] + IMP [chloroplast]. hypoxanthine phosphoribosyltransferase (EC 2.4.2.8), encoded by KAI7837914.1.
- adenosine [cytoplasm] + H2O [cytoplasm] + H+ [cytoplasm] + 5.45536e-05 prot_KAI7844226.1 [0] -> ammonium [cytoplasm] + inosine [cytoplasm]. adenosine deaminase (EC 3.5.4.4), encoded by KAI7843495.1.

putrescine biosynthesis III
- L-ornithine [cytoplasm] + H+ [cytoplasm] -> pmet_ORNDECARBOX-RXN [0]. ornithine decarboxylase (EC 4.1.1.17), encoded by KAI7839448.1 or KAI7846238.1.

superpathway of ornithine degradation
- L-ornithine [cytoplasm] + H+ [cytoplasm] -> pmet_ORNDECARBOX-RXN [0]. ornithine decarboxylase (EC 4.1.1.17), encoded by KAI7839448.1 or KAI7846238.1.

sulfolactate degradation III
- L-cysteate [mitochondrion] + H2O [mitochondrion] + 2.24577e-05 prot_KAI7846238.1 [0] -> H+ [mitochondrion] + pyruvate [mitochondrion] + ammonium [mitochondrion] + sulfite [mitochondrion]. L-cysteate sulfo-lyase (EC 4.4.1.25), encoded by KAI7843891.1.

dhurrin degradation
- (S)-4-hydroxymandelonitrile [extracellular] -> pmet_HYDROXYMANDELONITRILE-LYASE-RXN [0]. hydroxynitrile lyase (EC 4.1.2.11), encoded by KAI7835508.1 or KAI7840830.1 or KAI7841753.1.

tricin biosynthesis
- luteolin [cytoplasm] + S-adenosyl-L-methionine [cytoplasm] + 0.000950547 prot_KAI7835508.1 [0] -> chrysoeriol [cytoplasm] + S-adenosyl-L-homocysteine [cytoplasm] + H+ [cytoplasm]. luteolin 3'-O-methyltransferase (EC 2.1.1.42), encoded by KAI7843197.1.

chrysoeriol biosynthesis
- luteolin [cytoplasm] + S-adenosyl-L-methionine [cytoplasm] + 0.000950547 prot_KAI7835508.1 [0] -> chrysoeriol [cytoplasm] + S-adenosyl-L-homocysteine [cytoplasm] + H+ [cytoplasm]. luteolin 3'-O-methyltransferase (EC 2.1.1.42), encoded by KAI7843197.1.

cyanate degradation
- cyanate [mitochondrion] + hydrogencarbonate [mitochondrion] + H+ [mitochondrion] + 2.92836e-05 prot_KAI7835508.1 [0] -> CO2 [mitochondrion] + carbamate [mitochondrion]. cyanase, encoded by KAI7836372.1.
- CO2 + H2O -> H+ + hydrogencarbonate in the cytoplasm. beta-carbonic anhydrase;carbonate dehydratase (EC 4.2.1.1), encoded by KAI7838875.1 or KAI7839446.1 or KAI7846013.1 or KAI7846014.1.

linoleate biosynthesis I (plants)
- Oleoyl-lipid + 2 H+ + oxygen + 2 Reduced-ferredoxins -> Linoleoyl-groups + 2 H2O + 2 Oxidized-ferredoxins in the endoplasmicReticulum. oleoyl-lipid 12-desaturase (EC 1.14.19.23), encoded by KAI7840751.1.
- Linoleoyl-groups [endoplasmicReticulum] + CoA [endoplasmicReticulum] + 3.39834e-05 prot_KAI7846468.1 [0] -> linoleoyl-CoA [endoplasmicReticulum] + Glycerolipids [endoplasmicReticulum]. lysophospholipid linoleoyltransferase (EC 2.3.1.23), encoded by KAI7837279.1.

2'-deoxymugineic acid phytosiderophore biosynthesis
- ATP [mitochondrion] + L-methionine [mitochondrion] + H2O [mitochondrion] + 0.000134279 prot_KAI7835508.1 [0] -> phosphate [mitochondrion] + diphosphate [mitochondrion] + S-adenosyl-L-methionine [mitochondrion]. methionine adenosyltransferase;S-adenosylmethionine synthase;S-adenosylmethionine synthetase (EC 2.5.1.6), encoded by KAI7842652.1.

S-adenosyl-L-methionine biosynthesis
- ATP [mitochondrion] + L-methionine [mitochondrion] + H2O [mitochondrion] + 0.000134279 prot_KAI7835508.1 [0] -> phosphate [mitochondrion] + diphosphate [mitochondrion] + S-adenosyl-L-methionine [mitochondrion]. methionine adenosyltransferase;S-adenosylmethionine synthase;S-adenosylmethionine synthetase (EC 2.5.1.6), encoded by KAI7842652.1.

nepetalactone biosynthesis
- (6E)-8-oxogeranial [endoplasmicReticulum] + H+ [endoplasmicReticulum] + NADH-P-OR-NOP [endoplasmicReticulum] + 3.59621e-05 prot_KAI7835508.1 [0] -> (S)-8-oxocitronellyl enol [endoplasmicReticulum] + NAD-P-OR-NOP [endoplasmicReticulum]. iridoid synthase;(S)-8-oxocitronellyl enol synthase (EC 1.3.1.122), encoded by KAI7841239.1.
- (6E)-8-hydroxygeraniol [cytoplasm] + NADP+ [cytoplasm] -> pmet_RXN-9368 [0]. NADPH-10-oxogeraniol dehydrogenase, encoded by KAI7835473.1 or KAI7844740.1.

heparin degradation
- 4-deoxy-beta-L-erythro-hex-4-enopyranuronosyl-(1,4)-D-N-sulfoglucosamine 6-O-sulfate + H2O -> 4-deoxy-L-threo-hex-4-enopyranuronate + N6-O-disulfo-D-glucosamine in the cytoplasm. 4-deoxy-beta-L-erythro-hex-4-enopyranuronosyl-(1,4)-D-N-sulfoglucosamine 6-O-sulfate hydrolase (EC 3.2.1.56), encoded by KAI7836843.1.

farnesylcysteine salvage pathway
- S-(2E,6E)-farnesyl-L-cysteine [extracellular] + H2O [extracellular] + oxygen [extracellular] + 3.70487e-05 prot_KAI7836238.1 [0] -> (2E,6E)-farnesal [extracellular] + hydrogen peroxide [extracellular] + L-cysteine [extracellular]. farnesylcysteine lyase (EC 1.8.3.5, 1.8.3.6), encoded by KAI7841413.1.

NAD phosphorylation and dephosphorylation
- NAD+ + ATP -> NADP+ + H+ + ADP in the cytoplasm. NAD kinase;NAD(+) kinase (EC 2.7.1.23), encoded by KAI7846203.1 or KAI7837479.1 or KAI7837480.1 or KAI7842799.1.

NAD phosphorylation and transhydrogenation
- NAD+ + ATP -> NADP+ + H+ + ADP in the cytoplasm. NAD kinase;NAD(+) kinase (EC 2.7.1.23), encoded by KAI7846203.1 or KAI7837479.1 or KAI7837480.1 or KAI7842799.1.

NAD/NADP-NADH/NADPH mitochondrial interconversion (yeast)
- NAD+ + ATP -> NADP+ + H+ + ADP in the cytoplasm. NAD kinase;NAD(+) kinase (EC 2.7.1.23), encoded by KAI7846203.1 or KAI7837479.1 or KAI7837480.1 or KAI7842799.1.
- H2O [mitochondrion] + NAD+ [mitochondrion] + Aldehydes [mitochondrion] -> pmet_ALDHDEHYDROG-RXN [0]. aldehyde:NAD+ oxidoreductase;aldehyde dehydrogenase;4-trimethylaminobutyraldehyde dehydrogenase_mitochondrion (EC 1.2.1.3), encoded by KAI7843054.1 or KAI7845087.1.

NAD/NADP-NADH/NADPH cytosolic interconversion (yeast)
- NAD+ + ATP -> NADP+ + H+ + ADP in the cytoplasm. NAD kinase;NAD(+) kinase (EC 2.7.1.23), encoded by KAI7846203.1 or KAI7837479.1 or KAI7837480.1 or KAI7842799.1.
- 2-oxoglutarate + CO2 + NADPH -> NADP+ + D-threo-isocitrate in the cytoplasm. NADP+-dependent isocitrate dehydrogenase;NADP-dependent isocitrate dehydrogenase (EC 1.1.1.42), encoded by KAI7835418.1.

mannosylglucosylglycerate biosynthesis I
- 2-[2-O-(alpha-D-mannopyranosyl)-(1rarr2)-alpha-D-glucopyranosyl]-3-phospho-D-glycerate + H2O -> 2-[2-O-(alpha-D-mannopyranosyl)-(1rarr2)-alpha-D-glucopyranosyl]-D-glycerate + phosphate in the cytoplasm. glucosyl-3-phosphoglycerate phosphatase, encoded by KAI7840876.1.

queuosine biosynthesis II (queuine salvage)
- Guanine34-in-tRNAs + queuine -> tRNAs-with-queuine + guanine in the cytoplasm. tRNA-guanosine34 queuine transglycosylase (EC 2.4.2.64), encoded by KAI7838261.1 or KAI7843895.1 or KAI7845903.1.

tRNA-uridine 2-thiolation (thermophilic bacteria)
- L-cysteine + Cysteine-Desulfurase-L-cysteine -> L-alanine + L-Cysteine-Desulfurase-persulfide in the cytoplasm. cysteine desulfurase;L-cysteine:[protein cysteine] sulfurtransferase, encoded by KAI7844863.1 or KAI7837953.1.

tRNA-uridine 2-thiolation (mammalian mitochondria)
- L-cysteine + Cysteine-Desulfurase-L-cysteine -> L-alanine + L-Cysteine-Desulfurase-persulfide in the cytoplasm. cysteine desulfurase;L-cysteine:[protein cysteine] sulfurtransferase, encoded by KAI7844863.1 or KAI7837953.1.

L-alanine biosynthesis III
- L-cysteine + Cysteine-Desulfurase-L-cysteine -> L-alanine + L-Cysteine-Desulfurase-persulfide in the cytoplasm. cysteine desulfurase;L-cysteine:[protein cysteine] sulfurtransferase, encoded by KAI7844863.1 or KAI7837953.1.

ergothioneine biosynthesis II (fungi)
- 3 S-adenosyl-L-methionine [chloroplast] + L-histidine [chloroplast] + 0.00124259 prot_KAI7845312.1 [0] -> hercynine [chloroplast] + 3 S-adenosyl-L-homocysteine [chloroplast] + 3 H+ [chloroplast]. L-histidine Nalpha-methyltransferase (EC 2.1.1.44), encoded by KAI7838625.1.

ergothioneine biosynthesis I (bacteria)
- 3 S-adenosyl-L-methionine [chloroplast] + L-histidine [chloroplast] + 0.00124259 prot_KAI7845312.1 [0] -> hercynine [chloroplast] + 3 S-adenosyl-L-homocysteine [chloroplast] + 3 H+ [chloroplast]. L-histidine Nalpha-methyltransferase (EC 2.1.1.44), encoded by KAI7838625.1.
- ATP [chloroplast] + L-glutamate [chloroplast] + L-cysteine [chloroplast] + 1.07443e-06 prot_KAI7845081.1 [0] -> gamma-L-glutamyl-L-cysteine [chloroplast] + phosphate [chloroplast] + H+ [chloroplast] + ADP [chloroplast]. glutamate--L-cysteine ligase;glutamate--cysteine ligase;gamma-glutamylcysteine synthetase;glutamatemdashcysteine ligase;glutamate-cysteine ligase (EC 6.3.2.2), encoded by KAI7840606.1.

neurosporaxanthin biosynthesis
- Acceptor + all-trans-lycopene -> all-trans-3,4-didehydrolycopene + Donor-H2 in the cytoplasm. all-trans lycopene desaturase, encoded by KAI7846472.1.

plastoquinol-9 biosynthesis II
- 2-methyl-6-all-trans-nonaprenyl-1,4-benzoquinol [chloroplast] + S-adenosyl-L-methionine [chloroplast] + 0.000345467 prot_KAI7846072.1 [0] -> plastoquinol-9 [chloroplast] + S-adenosyl-L-homocysteine [chloroplast] + H+ [chloroplast]. 2-methyl-6-solanyl-1,4-benzoquinone methyltransferase;2-methyl-6-solanyl-1,4-benzoquinol methyltransferase (EC 2.1.1.295), encoded by KAI7837904.1.
- 4-hydroxybenzoate [endoplasmicReticulum] + all-trans-nonaprenyl diphosphate [endoplasmicReticulum] + 5.58692e-05 prot_KAI7841988.1 [0] -> 3-nonaprenyl-4-hydroxybenzoate [endoplasmicReticulum] + diphosphate [endoplasmicReticulum]. 4-hydroxybenzoate-polyprenyltransferase;4-hydroxybenzoate polyprenyl diphosphate transferase;4-hydroxybenzoate-nonaprenyl transferase (EC 2.5.1.39), encoded by KAI7844803.1.

aspirin triggered resolvin E biosynthesis
- (7E,9E,11Z,14Z,18R,16E)-(5S,6S)-5,6-epoxyicosa-15-hydroxy-7,9,11,14,18-pentaenoate + H2O -> resolvin E1 in the endoplasmicReticulum. resolvin E1 synthase (EC 3.3.2.6), encoded by KAI7837927.1.

taurine biosynthesis II
- (R)-4'-phosphopantothenate [cytoplasm] + L-cysteine [cytoplasm] + ATP [cytoplasm] + 4.58169e-05 prot_KAI7846072.1 [0] -> AMP [cytoplasm] + diphosphate [cytoplasm] + (R)-4'-phosphopantothenoyl-L-cysteine [cytoplasm] + H+ [cytoplasm]. phosphopantothenate--cysteine ligase (ATP);phosphopantothenoylcysteine synthetase;phosphopantothenate-cysteine ligase (EC 6.3.2.51), encoded by KAI7845347.1.

7-dehydroporiferasterol biosynthesis
- poriferst-7-enol + 2 FERROCYTOCHROME-B5 + 2 H+ + oxygen -> porifersta-5,7-dienol + 2 FERRICYTOCHROME-B5 + 2 H2O in the endoplasmicReticulum. poriferst-7-enol C-5 desaturase (EC 1.14.19.20), encoded by KAI7844913.1.

pyrimidine deoxyribonucleosides degradation
- 2'-deoxycytidine [cytoplasm] + H2O [cytoplasm] + H+ [cytoplasm] + 2.18436e-05 prot_KAI7846072.1 [0] -> ammonium [cytoplasm] + 2'-deoxyuridine [cytoplasm]. 2'-deoxycytidine deaminase (EC 3.5.4.5), encoded by KAI7841622.1.

L-lysine degradation I
- (S)-2-hydroxyglutarate [chloroplast] + ETR-Quinones [chloroplast] + 1.1316e-05 prot_KAI7846072.1 [0] -> 2-oxoglutarate [chloroplast] + ETR-Quinols [chloroplast]. L-2-hydroxyglutarate dehydrogenase (EC 1.1.5.13), encoded by KAI7835529.1.

10-trans-heptadecenoyl-CoA degradation (reductase-dependent, yeast)
- (2E, 4E)-undeca-2,4-dienoyl-CoA + H+ + NADPH -> (3E)-undec-3-enoyl-CoA + NADP+ in the peroxisome. 2,4-dienoyl-CoA reductase (EC 1.3.1.124), encoded by KAI7845923.1.

homoglutathione biosynthesis
- ATP [chloroplast] + L-glutamate [chloroplast] + L-cysteine [chloroplast] + 1.07443e-06 prot_KAI7845081.1 [0] -> gamma-L-glutamyl-L-cysteine [chloroplast] + phosphate [chloroplast] + H+ [chloroplast] + ADP [chloroplast]. glutamate--L-cysteine ligase;glutamate--cysteine ligase;gamma-glutamylcysteine synthetase;glutamatemdashcysteine ligase;glutamate-cysteine ligase (EC 6.3.2.2), encoded by KAI7840606.1.
- beta-alanine [cytoplasm] + ATP [cytoplasm] + gamma-L-glutamyl-L-cysteine [cytoplasm] + 5.41053e-05 prot_KAI7845588.1 [0] -> homoglutathione [cytoplasm] + phosphate [cytoplasm] + H+ [cytoplasm] + ADP [cytoplasm]. homoglutathione synthetase (EC 6.3.2.23), encoded by KAI7842580.1.

glutathione biosynthesis
- ATP [chloroplast] + L-glutamate [chloroplast] + L-cysteine [chloroplast] + 1.07443e-06 prot_KAI7845081.1 [0] -> gamma-L-glutamyl-L-cysteine [chloroplast] + phosphate [chloroplast] + H+ [chloroplast] + ADP [chloroplast]. glutamate--L-cysteine ligase;glutamate--cysteine ligase;gamma-glutamylcysteine synthetase;glutamatemdashcysteine ligase;glutamate-cysteine ligase (EC 6.3.2.2), encoded by KAI7840606.1.

ammonia assimilation cycle I
- L-glutamine [mitochondrion] + H+ [mitochondrion] + NADH [mitochondrion] + 2-oxoglutarate [mitochondrion] + 2.45948e-06 prot_KAI7844483.1 [0] -> 2 L-glutamate [mitochondrion] + NAD+ [mitochondrion]. glutamate synthase;glutamate synthase (NADH-dependent) (EC 1.4.1.14), encoded by KAI7845826.1.

L-glutamate biosynthesis IV
- L-glutamine [mitochondrion] + H+ [mitochondrion] + NADH [mitochondrion] + 2-oxoglutarate [mitochondrion] + 2.45948e-06 prot_KAI7844483.1 [0] -> 2 L-glutamate [mitochondrion] + NAD+ [mitochondrion]. glutamate synthase;glutamate synthase (NADH-dependent) (EC 1.4.1.14), encoded by KAI7845826.1.

purine ribonucleosides degradation
- adenosine [cytoplasm] + H2O [cytoplasm] + H+ [cytoplasm] + 5.45536e-05 prot_KAI7844226.1 [0] -> ammonium [cytoplasm] + inosine [cytoplasm]. adenosine deaminase (EC 3.5.4.4), encoded by KAI7843495.1.

adenosine nucleotides degradation II
- adenosine [cytoplasm] + H2O [cytoplasm] + H+ [cytoplasm] + 5.45536e-05 prot_KAI7844226.1 [0] -> ammonium [cytoplasm] + inosine [cytoplasm]. adenosine deaminase (EC 3.5.4.4), encoded by KAI7843495.1.

adenine and adenosine salvage V
- adenosine [cytoplasm] + H2O [cytoplasm] + H+ [cytoplasm] + 5.45536e-05 prot_KAI7844226.1 [0] -> ammonium [cytoplasm] + inosine [cytoplasm]. adenosine deaminase (EC 3.5.4.4), encoded by KAI7843495.1.

putrescine biosynthesis II
- agmatine [cytoplasm] + H2O [cytoplasm] -> pmet_AGMATINE-DEIMINASE-RXN [0]. agmatine deaminase;agmatine iminohydrolase;agmatine deiminase (EC 3.5.3.12), encoded by KAI7837378.1 or KAI7845118.1.
- 2 H+ [extracellular] + H2O [extracellular] + N-carbamoylputrescine [extracellular] + 3.63356e-05 prot_KAI7837968.1 [0] -> ammonium [extracellular] + CO2 [extracellular] + putrescine [extracellular]. N-carbamoylputrescine amidohydrolase;N-carbamolyputrescine amidohydrolase (EC 3.5.1.53), encoded by KAI7845119.1.

L-arginine degradation IV (arginine decarboxylase/agmatine deiminase pathway)
- agmatine [cytoplasm] + H2O [cytoplasm] -> pmet_AGMATINE-DEIMINASE-RXN [0]. agmatine deaminase;agmatine iminohydrolase;agmatine deiminase (EC 3.5.3.12), encoded by KAI7837378.1 or KAI7845118.1.
- 2 H+ [extracellular] + H2O [extracellular] + N-carbamoylputrescine [extracellular] + 3.63356e-05 prot_KAI7837968.1 [0] -> ammonium [extracellular] + CO2 [extracellular] + putrescine [extracellular]. N-carbamoylputrescine amidohydrolase;N-carbamolyputrescine amidohydrolase (EC 3.5.1.53), encoded by KAI7845119.1.

L-methionine degradation II
- L-methionine [cytoplasm] + 2.37919e-05 prot_KAI7846059.1 [0] -> (2Z)-2-aminobut-2-enoate [cytoplasm] + methanethiol [cytoplasm] + H+ [cytoplasm]. methionine gamma-lyase, encoded by KAI7837964.1.

L-phenylalanine biosynthesis III (cytosolic, plants)
- prephenate [chloroplast] + H+ [chloroplast] -> pmet_PREPHENATEDEHYDRAT-RXN [0]. prephenate dehydratase (EC 4.2.1.51), encoded by KAI7844968.1 or KAI7844967.1.

2-nitrobenzoate degradation I
- 2-nitrobenzoate [cytoplasm] + 2 NADPH [cytoplasm] + 2 H+ [cytoplasm] + 1.36105e-05 prot_KAI7840072.1 [0] -> 2-hydroxylaminobenzoate [cytoplasm] + 2 NADP+ [cytoplasm] + H2O [cytoplasm]. 2-nitrobenzoate nitroreductase, encoded by KAI7842377.1.

2-nitrobenzoate degradation II
- 2-nitrobenzoate [cytoplasm] + 2 NADPH [cytoplasm] + 2 H+ [cytoplasm] + 1.36105e-05 prot_KAI7840072.1 [0] -> 2-hydroxylaminobenzoate [cytoplasm] + 2 NADP+ [cytoplasm] + H2O [cytoplasm]. 2-nitrobenzoate nitroreductase, encoded by KAI7842377.1.

L-lysine biosynthesis V
- LysW-Alpha-Aminoadipate-Phosphate + H+ + NADPH -> LysW-Alpha-Aminoadipate-Semialdehyde + phosphate + NADP+ in the chloroplast. [LysW]-L-2-aminoadipate 6-phosphate reductase (EC 1.2.1.103), encoded by KAI7844703.1.
- (2R)-homocitrate [mitochondrion] + 7.13179e-05 prot_KAI7837279.1 [0] -> cis-homoaconitate [mitochondrion] + H2O [mitochondrion]. (R)-homocitrate hydro-lyase;(R)-homocitrate dehydratase, encoded by KAI7840319.1.

L-tyrosine biosynthesis I
- chorismate -> prephenate in the chloroplast. chorismate mutase, encoded by KAI7844968.1 or KAI7844967.1.
- chorismate -> prephenate in the cytoplasm. chorismate mutase_cytoplasm, encoded by KAI7839998.1.

bacilysin biosynthesis
- chorismate -> prephenate in the chloroplast. chorismate mutase, encoded by KAI7844968.1 or KAI7844967.1.
- chorismate -> prephenate in the cytoplasm. chorismate mutase_cytoplasm, encoded by KAI7839998.1.

salinosporamide A biosynthesis
- chorismate -> prephenate in the chloroplast. chorismate mutase, encoded by KAI7844968.1 or KAI7844967.1.
- chorismate -> prephenate in the cytoplasm. chorismate mutase_cytoplasm, encoded by KAI7839998.1.

glycosaminoglycan-protein linkage region biosynthesis
- UDP-alpha-D-galactose + Core-Protein-L-Ser-Xyl -> CPD-8202 + UDP + H+ in the cytoplasm. UDP-galactose:beta-xylose beta-1,4-galactosyltransferase (EC 2.4.1.133), encoded by KAI7843013.1.

ergosterol biosynthesis I
- episterol + 2 FERROCYTOCHROME-B5 + 2 H+ + oxygen -> ergosta-5,7,24(28)-trien-3beta-ol + 2 FERRICYTOCHROME-B5 + 2 H2O in the endoplasmicReticulum. episterol C-5 desaturase;C-5 sterol desaturase;epi-sterol-desaturase (EC 1.14.19.20), encoded by KAI7844913.1.
- zymosterol [endoplasmicReticulum] + S-adenosyl-L-methionine [endoplasmicReticulum] + 0.000586527 prot_KAI7845228.1 [0] -> fecosterol [endoplasmicReticulum] + H+ [endoplasmicReticulum] + S-adenosyl-L-homocysteine [endoplasmicReticulum]. SAM:C-24 sterol methyltransferase (EC 2.1.1.41), encoded by KAI7841432.1.

cis-zeatin biosynthesis
- tRNA-Adenosines-37 + prenyl diphosphate -> 6-Dimethylallyladenosine37-tRNAs + diphosphate in the mitochondrion. tRNA dimethylallyltransferase (EC 2.5.1.75), encoded by KAI7839677.1.

scopoletin biosynthesis
- (E)-caffeoyl-CoA [cytoplasm] + S-adenosyl-L-methionine [cytoplasm] + 0.00120615 prot_KAI7837673.1 [0] -> S-adenosyl-L-homocysteine [cytoplasm] + feruloyl-CoA [cytoplasm] + H+ [cytoplasm]. caffeoyl-CoA O-methyltransferase;caffeoyl-CoA-O-methyltransferase;caffeoyl-CoA 3-O-methyltransferase;caffeoyl-CoA 3-O methyltransferase (EC 2.1.1.104), encoded by KAI7843197.1.

chlorogenic acid biosynthesis I
- (E)-caffeoyl-CoA [cytoplasm] + S-adenosyl-L-methionine [cytoplasm] + 0.00120615 prot_KAI7837673.1 [0] -> S-adenosyl-L-homocysteine [cytoplasm] + feruloyl-CoA [cytoplasm] + H+ [cytoplasm]. caffeoyl-CoA O-methyltransferase;caffeoyl-CoA-O-methyltransferase;caffeoyl-CoA 3-O-methyltransferase;caffeoyl-CoA 3-O methyltransferase (EC 2.1.1.104), encoded by KAI7843197.1.

capsaicin biosynthesis
- (E)-caffeoyl-CoA [cytoplasm] + S-adenosyl-L-methionine [cytoplasm] + 0.00120615 prot_KAI7837673.1 [0] -> S-adenosyl-L-homocysteine [cytoplasm] + feruloyl-CoA [cytoplasm] + H+ [cytoplasm]. caffeoyl-CoA O-methyltransferase;caffeoyl-CoA-O-methyltransferase;caffeoyl-CoA 3-O-methyltransferase;caffeoyl-CoA 3-O methyltransferase (EC 2.1.1.104), encoded by KAI7843197.1.
- isobutanoyl-CoA + 2 Malonyl-[acyl-carrier protein] + 9 NADPH + 10 H+ -> 2 Acyl-carrier protein + CoA + 8-methyl-6-nonenoate + 9 NADP+ + 5 H2O in the cytoplasm. 8-methyl-6-nonenoate synthase, encoded by KAI7839418.1.

solasodine glycosylation
- UDP-alpha-D-glucose [cytoplasm] + Sterols [cytoplasm] + 9.04953e-05 prot_KAI7837673.1 [0] -> Sterol-3-beta-D-glucosides [cytoplasm] + UDP [cytoplasm] + H+ [cytoplasm]. 3beta-hydroxy sterol glucosyltransferase (EC 2.4.1.173), encoded by KAI7841768.1.
- UDP-alpha-D-glucose + solasodine -> solasodine 3-O-beta-D-glucoside + UDP + H+ in the cytoplasm. soladodine glucosyltransferase;solasodine 3-O-glucosyltransferase (EC 2.4.1.173), encoded by KAI7841768.1.

camalexin biosynthesis
- (glutathion-S-yl)(1H-indol-3-yl)acetonitrile + H2O -> (L-cysteinylglycin-S-yl)(1H-indol-3-yl)acetonitrile + L-glutamate in the cytoplasm. indole-3-acetonitrile-glutatione conjugate gamma-glutamyl peptidase (EC 3.4.19.16), encoded by KAI7839749.1.

N6-L-threonylcarbamoyladenosine37-modified tRNA biosynthesis
- (L-threonylcarbamoyl)adenylate + tRNA-adenine-37 -> N6-L-threonylcarbamoyladenine37-tRNAs + AMP in the mitochondrion. N6-L-threonylcarbamoyladenine synthase (EC 2.3.1.234), encoded by KAI7841398.1.

arachidonate biosynthesis I (6-desaturase, lower eukaryotes)
- Gamma-linolenoyl-groups + CoA -> gamma-linolenoyl-CoA + Glycerolipids in the endoplasmicReticulum. lysophospholipid gamma-linolenoyltransferase (EC 2.3.1.23), encoded by KAI7837279.1.

uracil degradation I (reductive)
- H2O [cytoplasm] + 2 H+ [cytoplasm] + 3-ureidopropanoate [cytoplasm] + 0.000126024 prot_KAI7843526.1 [0] -> ammonium [cytoplasm] + beta-alanine [cytoplasm] + CO2 [cytoplasm]. beta-ureidopropionase;beta-alanine synthase (EC 3.5.1.6), encoded by KAI7843814.1.